# Biosynthesis of type II polyketide backbone - Actinokineospora sp. UTMC 2448
KEGG pathway actu01056
Organism: Actinokineospora sp. UTMC 2448 (Prokaryotes > Bacteria > Actinomycetota > Actinokineospora)
Derived from the reference map by orthology, which does not show that the pathway is active here.
Class: Metabolism > Metabolism of terpenoids and polyketides

## Reactions
- Malonyl-CoA => 3,5,7,9,11,13,15-Heptaoxo-hexadecanoyl-[acp]. 8 Malonyl-CoA + Acyl-carrier protein <=> 3,5,7,9,11,13,15-Heptaoxo-hexadecanoyl-[acp] + 8 CO2 + 8 CoA (R09258, EC 2.3.1.-). Catalysed by minimal PKS ketosynthase (KS/KS alpha): Actkin_02486; minimal PKS chain-length factor (CLF/KS beta): Actkin_02487; minimal PKS acyl carrier protein: Actkin_02488.
- 3,5,7,9,11,13,15-Heptaoxo-hexadecanoyl-[acp] <=> 7,9,12-Octaketide intermediate 1 (R09259). Catalysed by minimal PKS ketosynthase (KS/KS alpha): Actkin_02486; minimal PKS chain-length factor (CLF/KS beta): Actkin_02487; minimal PKS acyl carrier protein: Actkin_02488.
- Malonamoyl-[acyl-carrier protein] + Malonyl-CoA => 18-Carbamoyl-3,5,7,9,11,13,15,17-octaoxooctadecanoyl-[acp]. Malonamoyl-[acyl-carrier protein] + 8 Malonyl-CoA <=> 18-Carbamoyl-3,5,7,9,11,13,15,17-octaoxooctadecanoyl-[acp] + 8 CO2 + 8 CoA (R11516, EC 2.3.1.260). Catalysed by minimal PKS ketosynthase (KS/KS alpha): Actkin_02486; minimal PKS chain-length factor (CLF/KS beta): Actkin_02487; minimal PKS acyl carrier protein: Actkin_02488.
- Malonyl-CoA => 3,5,7,9,11,13,15,17,19-Nonaoxo-eicosanoyl-[acp]. 10 Malonyl-CoA + Acyl-carrier protein <=> 3,5,7,9,11,13,15,17,19-Nonaoxo-eicosanoyl-[acp] + 10 CO2 + 10 CoA (R06643, EC 2.3.1.235, 2.3.1.-). Catalysed by minimal PKS ketosynthase (KS/KS alpha): Actkin_02486; minimal PKS chain-length factor (CLF/KS beta): Actkin_02487; minimal PKS acyl carrier protein: Actkin_02488.
- 3,5,7,9,11,13,15,17,19-Nonaoxo-eicosanoyl-[acp] => 7,12-Decaketide intermediate 1. 3,5,7,9,11,13,15,17,19-Nonaoxo-eicosanoyl-[acp] <=> 7,12-Decaketide intermediate 1 + H2O (R09268, EC 4.2.1.-). Catalysed by C7-C12 aromatase (ARO/CYC): Actkin_02485.
- Acetyl-CoA + Malonyl-CoA => 3,5,7,9,11,13,15-Heptaoxo-hexadecanoyl-[acp]. Acetyl-CoA + 7 Malonyl-CoA + Acyl-carrier protein <=> 3,5,7,9,11,13,15-Heptaoxo-hexadecanoyl-[acp] + 7 CO2 + 7 CoA (R06635, EC 2.3.1.-). Catalysed by minimal PKS ketosynthase (KS/KS alpha): Actkin_02486; minimal PKS chain-length factor (CLF/KS beta): Actkin_02487; minimal PKS acyl carrier protein: Actkin_02488.
- Butanoyl-CoA + Malonyl-CoA => 3,5,7,9,11,13,15-Heptaoxo-octadecanoyl-[acp]. Butanoyl-CoA + 7 Malonyl-CoA + Acyl-carrier protein <=> 3,5,7,9,11,13,15-Heptaoxo-octadecanoyl-[acp] + 7 CO2 + 7 CoA (R06637, EC 2.3.1.-). Catalysed by minimal PKS ketosynthase (KS/KS alpha): Actkin_02486; minimal PKS chain-length factor (CLF/KS beta): Actkin_02487; minimal PKS acyl carrier protein: Actkin_02488.
- Malonyl-CoA + Propanoyl-CoA => 3,5,7,9,11,13,15,17,19-Nonaoxo-henicosanoyl-[acp]. Propanoyl-CoA + 9 Malonyl-CoA + Acyl-carrier protein <=> 3,5,7,9,11,13,15,17,19-Nonaoxo-henicosanoyl-[acp] + 9 CO2 + 9 CoA (R06644, EC 2.3.1.-). Catalysed by minimal PKS ketosynthase (KS/KS alpha): Actkin_02486; minimal PKS chain-length factor (CLF/KS beta): Actkin_02487; minimal PKS acyl carrier protein: Actkin_02488.
- Butanoyl-CoA + Malonyl-CoA => 3,5,7,9,11,13,15,17,19-Nonaoxo-docosanoyl-[acp]. Butanoyl-CoA + 9 Malonyl-CoA + Acyl-carrier protein <=> 3,5,7,9,11,13,15,17,19-Nonaoxo-docosanoyl-[acp] + 9 CO2 + 9 CoA (R06645, EC 2.3.1.-). Catalysed by minimal PKS ketosynthase (KS/KS alpha): Actkin_02486; minimal PKS chain-length factor (CLF/KS beta): Actkin_02487; minimal PKS acyl carrier protein: Actkin_02488.

## Modules complete in this genome
- Type II polyketide backbone biosynthesis, acyl-CoA + malonyl-CoA => polyketide (M00778)
